A KEGG organism pathway
Organism: Sulfonitrofixus jiaomeiensis (Prokaryotes > Bacteria > Campylobacterota > Sulfonitrofixus)
The steps and any description are KEGG's general ones. This genome's genes are matched to them by orthology.
Only part of this genome's gene assignments is listed here.

Reaction sequence 1 (genes listed for only part of it)
1) UDP-N-acetyl-alpha-D-glucosamine => UDP-3-O-(3-hydroxytetradecanoyl)-N-acetylglucosamine. (3R)-3-Hydroxytetradecanoyl-[acyl-carrier protein] + UDP-N-acetyl-alpha-D-glucosamine <=> Acyl-carrier protein + UDP-3-O-(3-hydroxytetradecanoyl)-N-acetylglucosamine (R04567, EC 2.3.1.129). Catalysed by UDP-N-acetylglucosamine acyltransferase: lpxA (WCY20_10025).
2) UDP-3-O-(3-hydroxytetradecanoyl)-N-acetylglucosamine => UDP-3-O-(3-hydroxytetradecanoyl)-D-glucosamine. UDP-3-O-(3-hydroxytetradecanoyl)-N-acetylglucosamine + H2O <=> UDP-3-O-(3-hydroxytetradecanoyl)-D-glucosamine + Acetate (R04587, EC 3.5.1.108). Catalysed by UDP-3-O-[3-hydroxymyristoyl] N-acetylglucosamine deacetylase: lpxC (WCY20_03795).
3) UDP-3-O-(3-hydroxytetradecanoyl)-D-glucosamine => UDP-2,3-bis(3-hydroxytetradecanoyl)glucosamine. UDP-3-O-(3-hydroxytetradecanoyl)-D-glucosamine + (3R)-3-Hydroxytetradecanoyl-[acyl-carrier protein] <=> UDP-2,3-bis(3-hydroxytetradecanoyl)glucosamine + Acyl-carrier protein (R04550, EC 2.3.1.191). Catalysed by UDP-3-O-[3-hydroxymyristoyl] glucosamine N-acyltransferase: lpxD (WCY20_07745).
4) UDP-2,3-bis(3-hydroxytetradecanoyl)glucosamine => Lipid X. Reaction R04549.
5) UDP-2,3-bis(3-hydroxytetradecanoyl)glucosamine + Lipid X => Lipid A disaccharide. UDP-2,3-bis(3-hydroxytetradecanoyl)glucosamine + Lipid X <=> UDP + Lipid A disaccharide (R04606, EC 2.4.1.182). Catalysed by lipid-A-disaccharide synthase: lpxB (WCY20_05475).
6) Lipid A disaccharide => 2,3,2'3'-Tetrakis(3-hydroxytetradecanoyl)-D-glucosaminyl-1,6-beta-D-glucosamine 1,4'-bisphosphate. Reaction R04657.
7) 2,3,2'3'-Tetrakis(3-hydroxytetradecanoyl)-D-glucosaminyl-1,6-beta-D-glucosamine 1,4'-bisphosphate => 3-Deoxy-D-manno-octulosonyl-lipid IV(A). 2,3,2'3'-Tetrakis(3-hydroxytetradecanoyl)-D-glucosaminyl-1,6-beta-D-glucosamine 1,4'-bisphosphate + CMP-3-deoxy-D-manno-octulosonate <=> 3-Deoxy-D-manno-octulosonyl-lipid IV(A) + CMP (R04658, EC 2.4.99.12). Catalysed by 3-deoxy-D-manno-octulosonic-acid transferase: waaA (WCY20_11450).
8) 3-Deoxy-D-manno-octulosonyl-lipid IV(A) => KDO2-lipid IVA. 3-Deoxy-D-manno-octulosonyl-lipid IV(A) + CMP-3-deoxy-D-manno-octulosonate <=> KDO2-lipid IVA + CMP (R05074, EC 2.4.99.13). Catalysed by 3-deoxy-D-manno-octulosonic-acid transferase: waaA.
9) KDO2-lipid IVA => Lauroyl-KDO2-lipid IV(A). Reaction R05146.
10) Lauroyl-KDO2-lipid IV(A) => KDO2-lipid A. Reaction R05075.

Further reactions
- 3-Deoxy-D-manno-octulosonyl-lipid IV(A) + CMP-3-deoxy-D-manno-octulosonate <=> Di[3-deoxy-D-manno-octulosonyl]-lipid IV(A) + CMP (R06285, EC 2.4.99.13). Catalysed by 3-deoxy-D-manno-octulosonic-acid transferase: waaA.

Other genes on the map
- waaF (WCY20_11050): lipopolysaccharide heptosyltransferase II [K02843; EC 2.4.99.24]

Name of this pathway: Lipopolysaccharide biosynthesis - Sulfonitrofixus jiaomeiensis
KEGG pathway sji00540
Class: Metabolism > Glycan biosynthesis and metabolism
